Phosphatidylethanolamine biosynthesis in Heligmosomoides polygyrus

Class: Phospholipid metabolism. Proteins placed by automatic annotation (unreviewed entries).

Other members. Genes: A0A183G359, A0A183G3X7
